Gut microbiome atlas model msp_1617: Histidine metabolism
Organism: unclassified Lachnospiraceae (metagenomic species pangenome msp_1617)
10 reactions.
The model file names no subsystems; reactions are grouped by the subsystem or pathway that their identifiers have in BiGG, VMH, KEGG or MetaCyc, so a group may be only a fragment of its pathway.

1. 1-(5-Phospho-D-ribosyl)-ATP:pyrophosphate phosphoribosyl-transferase (rxn00789), EC 2.4.2.17
   ATP + PRPP → PPi + Phosphoribosyl-ATP  (cytosol)

2. Phosphoribosyl-ATP pyrophosphohydrolase (rxn02834), EC 3.6.1.31
   H2O + Phosphoribosyl-ATP → PPi + Phosphoribosyl-AMP  (cytosol)

3. 1-(5-phospho-D-ribosyl)-AMP 1,6-hydrolase (rxn02835), EC 3.5.4.19
   H2O + Phosphoribosyl-AMP ⇌ phosphoribosylformiminoaicar-phosphate  (cytosol)

4. N-(5'-Phospho-D-ribosylformimino)-5-amino-1- (rxn03175), EC 5.3.1.16
   phosphoribosylformiminoaicar-phosphate ⇌ phosphoribulosylformimino-AICAR-phosphate  (cytosol)

5. Imidazole-glycerol-3-phosphate synthase (rxn03135), EC 2.4.2.-, 4.1.3.-, 4.3.2.10
   L-Glutamine + phosphoribulosylformimino-AICAR-phosphate → L-Glutamate + H+ + D-erythro-imidazol-glycerol-phosphate + AICAR  (cytosol)

6. N-Formimino-L-glutamate formiminohydrolase (rxn01639), EC 3.5.3.8
   L-Glutamate + Formamide → H2O + N-Formimino-L-glutamate  (cytosol)

7. 5-Amino-2-oxopentanoate:2-oxoglutarate aminotransferase (rxn02320), EC 2.6.1.9
   2-Oxoglutarate + L-histidinol-phosphate ⇌ L-Glutamate + imidazole acetol-phosphate  (cytosol)

8. D-erythro-1-(Imidazol-4-yl)glycerol 3-phosphate hydro-lyase (rxn02473), EC 4.2.1.19
   D-erythro-imidazol-glycerol-phosphate → H2O + imidazole acetol-phosphate  (cytosol)

9. L-Histidinol-phosphate phosphohydrolase (rxn02160), EC 3.1.3.15
   H2O + L-histidinol-phosphate → Phosphate + H+ + L-Histidinol  (cytosol)

10. Imidazole acetaldehyde:NAD+ oxidoreductase (rxn02853), EC 1.2.1.3
   H2O + NAD + Imidazole acetaldehyde → NADH + 2 H+ + 4-Imidazoleacetate  (cytosol)